Novobiocin biosynthesis - Paraoerskovia sediminicola
KEGG pathway psek00401
Organism: Paraoerskovia sediminicola (Prokaryotes > Bacteria > Actinomycetota > Paraoerskovia)
Genes are placed on KEGG's reference pathway by orthology. The organism may not use every step.
Class: Metabolism > Biosynthesis of other secondary metabolites

## Reactions
  L-Tyrosine <=> 3-(4-Hydroxyphenyl)pyruvate. L-Tyrosine + 2-Oxoglutarate <=> 3-(4-Hydroxyphenyl)pyruvate + L-Glutamate (R00734, EC 2.6.1.9). Catalysed by histidinol-phosphate aminotransferase: pat (GCM125_09640), GCM125_31180.
  Prephenate => 3-(4-Hydroxyphenyl)pyruvate. Prephenate + NAD+ <=> 3-(4-Hydroxyphenyl)pyruvate + CO2 + NADH + H+ (R01728, EC 1.3.1.12). Catalysed by prephenate dehydrogenase: tyrA (GCM125_02400).
